Organism: Tricholomella constricta. Proteins placed by automatic annotation (unreviewed entries).

Other members. Genes: D9615_004937 (A0A8H5HHE9)

Pathway: ergosterol biosynthesis (steroid metabolism) in Tricholomella constricta.
